L-methionine biosynthesis via de novo pathway in Paucimonas lemoignei

Class: Amino-acid biosynthesis. Proteins placed by automatic annotation (unreviewed entries).

Sub-pathway: L-homoserine from L-aspartate
Step 1 of 3: aspartate kinase (EC 2.7.2.4). Genes: EDC30_11763 (A0A4R3HSK7)
  L-aspartate + ATP = 4-phospho-L-aspartate + ADP [RHEA:23776]
Step 2 of 3: aspartate-semialdehyde dehydrogenase (EC 1.2.1.11). Genes: asd (EDC30_101578, A0A4R3I433)
  L-aspartate 4-semialdehyde + phosphate + NADP(+) = 4-phospho-L-aspartate + NADPH + H(+) [RHEA:24284]

Sub-pathway: L-methionine from L-homocysteine (MetE route)
Step 1 of 1: 5-methyltetrahydropteroyltriglutamate--homocysteine S-methyltransferase (EC 2.1.1.14). Genes: metE (EDC30_104177, A0A4R3HX41)
  5-methyltetrahydropteroyltri-L-glutamate + L-homocysteine = tetrahydropteroyltri-L-glutamate + L-methionine [RHEA:21196]

Sub-pathway: L-methionine from L-homocysteine (MetH route)
Step 1 of 1: methionine synthase (EC 2.1.1.13). Genes: EDC30_103247 (A0A4R3I072)
  (6S)-5-methyl-5,6,7,8-tetrahydrofolate + L-homocysteine = (6S)-5,6,7,8-tetrahydrofolate + L-methionine [RHEA:11172]

Sub-pathway: O-succinyl-L-homoserine from L-homoserine
Step 1 of 1: homoserine O-succinyltransferase (EC 2.3.1.46). Genes: metXS (EDC30_103182, A0A4V2UIX9)
  L-homoserine + succinyl-CoA = O-succinyl-L-homoserine + CoA [RHEA:22008]

Not placed at a step:
Other members. Genes: EDC30_108110 (A0A4R3HSB8)
